Organism: Triticum dicoccoides
Source: MapMan bin assignment (PLAZA 5.0)

Recombinase (6):
- LOC119269836 (DNA repair protein recA homolog 3, mitochondrial-like)
- LOC119270427 (glucan endo-1,3-beta-glucosidase GIV-like)
- LOC119278577 (DNA repair protein recA homolog 2, mitochondrial-like)
- TRIDC3BG062860
- TRIDC5AG055060
- TRIDC5BG059060

Translocase (1):
LOC119320252

RecA-activity modulator (2):
- TRIDC2AG075360
- TRIDC2BG082460

RecA-activity effector (2):
TRIDC7BG000570 TRIDC7AG012420

Regulatory factor (2):
- LOC119364842 (DNA mismatch repair protein MSH1, mitochondrial-like)
- LOC119355685 (DNA mismatch repair protein MSH1, mitochondrial-like)

MapMan bin: Cell cycle organisation > organellar DNA replication > genome stability maintenance
Identifier: 13.5.8
Parent bin: Cell cycle organisation > organellar DNA replication
Child terms with annotated genes: Cell cycle organisation > organellar DNA replication > genome stability maintenance > recombinase (RecA) (6); Cell cycle organisation > organellar DNA replication > genome stability maintenance > DNA translocase (RecG) (1); Cell cycle organisation > organellar DNA replication > genome stability maintenance > RecA-activity modulator (RecX) (2); Cell cycle organisation > organellar DNA replication > genome stability maintenance > RecA-activity effector (RadA) (2); Cell cycle organisation > organellar DNA replication > genome stability maintenance > regulatory factor (MSH1) (2)
